Lipid metabolism > glycerolipid metabolism > phosphatidylethanolamine biosynthesis > CDP-ethanolamine pathway > aminoalcohol phosphotransferase
Physcomitrium patens, MapMan bin assignment (MapMan store resource 542)

Identifier: 5.2.4.1.4
Parent bin: Lipid metabolism > glycerolipid metabolism > phosphatidylethanolamine biosynthesis > CDP-ethanolamine pathway

Genes assigned to this bin (2):
- pp3c14_26200v3.1
- pp3c17_23500v3.1
